# Proteasome - Phoenix dactylifera (date palm)
KEGG pathway pda03050
Organism: Phoenix dactylifera (date palm) (Eukaryotes > Plants > Monocots > Palm family)
Projected from a reference pathway through KEGG orthologs, so not all of it need apply to this organism.
Class: Genetic Information Processing > Folding, sorting and degradation

The proteasome is a protein-destroying apparatus involved in many essential cellular functions, such as regulation of cell cycle, cell differentiation, signal transduction pathways, antigen processing for appropriate immune responses, stress signaling, inflammatory responses, and apoptosis. It is capable of degrading a variety of cellular proteins in a rapid and timely fashion and most substrate proteins are modified by ubiquitin before their degradation by the proteasome. The proteasome is a large protein complex consisting of a proteolytic core called the 20S particle and ancillary factors that regulate its activity in various ways. The most common form is the 26S proteasome containing one 20S core particle and two 19S regulatory particles that enable the proteasome to degrade ubiquitinated proteins by an ATP-dependent mechanism. Another form is the immunoproteasome containing two 11S regulatory particles, PA28 alpha and PA28 beta, which are induced by interferon gamma under the conditions of intensified immune response. Other regulatory particles include PA28 gamma and PA200. Although PA28 gamma also belongs to a family of activators of the 20S proteasome, it is localized within the nucleus and forms a homoheptamer. PA28 gamma has been implicated in the regulation of cell cycle progression and apoptosis. PA200 has been identified as a large nuclear protein that stimulates proteasomal hydrolysis of peptides.

Genes:
103722774: probable 26S proteasome non-ATPase regulatory subunit 3 [K03033]
103718905: probable 26S proteasome non-ATPase regulatory subunit 3 [K03033]
103721146: probable 26S proteasome non-ATPase regulatory subunit 3 [K03033]
103704370: 26S proteasome non-ATPase regulatory subunit 9-like isoform X2 [K06693]
103717199: 26S proteasome non-ATPase regulatory subunit 9-like [K06693]
103719444: 26S proteasome non-ATPase regulatory subunit 12 homolog A-like isoform X1 [K03035]
103712963: 26S proteasome non-ATPase regulatory subunit 12 homolog A isoform X1 [K03035]
103708657: 26S proteasome non-ATPase regulatory subunit 11 homolog isoform X1 [K03036]
120111663: 26S proteasome non-ATPase regulatory subunit 11 homolog [K03036]
103697396: 26S proteasome non-ATPase regulatory subunit 6 [K03037]
103704051: 26S proteasome non-ATPase regulatory subunit 7 homolog A [K03038]
103715057: 26S proteasome non-ATPase regulatory subunit 7 homolog A-like [K03038]
103708011: 26S proteasome non-ATPase regulatory subunit 13 homolog B-like [K03039]
103718432: 26S proteasome non-ATPase regulatory subunit 13 homolog B-like [K03039]
103720987: 26S proteasome non-ATPase regulatory subunit 13 homolog B-like [K03039]
103721646: 26S proteasome non-ATPase regulatory subunit 13 homolog B-like isoform X1 [K03039]
120110787: 26S proteasome non-ATPase regulatory subunit 13 homolog B-like [K03039]
103704111: 26S proteasome non-ATPase regulatory subunit 14 homolog [K03030]
103722649: 26S proteasome non-ATPase regulatory subunit 14 homolog [K03030]
103722542: 26S proteasome non-ATPase regulatory subunit 14 homolog [K03030]
RPN12A (103716208): 26S proteasome non-ATPase regulatory subunit 8 homolog A [K03031]
113461871: protein DELETION OF SUV3 SUPPRESSOR 1(I)-like [K10881]
103700880: LOW QUALITY PROTEIN: 26S proteasome non-ATPase regulatory subunit 4 homolog [K03029]
103706166: 26S proteasome non-ATPase regulatory subunit 4 homolog isoform X1 [K03029]
103720462: 26S proteasome non-ATPase regulatory subunit 4 homolog isoform X1 [K03029]
120105896: 26S proteasome non-ATPase regulatory subunit 4 homolog [K03029]
103701646: 26S proteasome non-ATPase regulatory subunit 2 homolog A-like isoform X1 [K03028]
103719270: 26S proteasome non-ATPase regulatory subunit 2 homolog A-like isoform X1 [K03028]
103701452: 26S proteasome non-ATPase regulatory subunit 1 homolog A-like [K03032]
103702253: 26S proteasome non-ATPase regulatory subunit 1 homolog A-like isoform X1 [K03032]
103707722: 26S proteasome regulatory subunit RPN13-like isoform X1 [K06691]
103719475: 26S proteasome regulatory subunit RPN13-like isoform X1 [K06691]
103700800: 26S proteasome regulatory subunit 7A [K03061]
103723287: 26S proteasome regulatory subunit 7-like [K03061]
120108095: 26S proteasome regulatory subunit 7-like [K03061]
103714638: 26S proteasome regulatory subunit 4 homolog A-like [K03062]
103707096: 26S proteasome regulatory subunit 4 homolog A isoform X1 [K03062]
103704037: 26S proteasome regulatory subunit 8 homolog A [K03066]
103708800: 26S proteasome regulatory subunit 8 homolog A-like [K03066]
103708147: 26S proteasome regulatory subunit S10B homolog B-like [K03064]
103709302: 26S proteasome regulatory subunit S10B homolog B [K03064]
103710407: 26S proteasome regulatory subunit 6A homolog [K03065]
103720356: 26S proteasome regulatory subunit 6A homolog [K03065]
103705967: 26S proteasome regulatory subunit 6B homolog [K03063]
103716683: 26S proteasome regulatory subunit 6B homolog [K03063]
103718470: LOW QUALITY PROTEIN: proteasome activator subunit 4-like [K06699]
PA200 (103713784): proteasome activator subunit 4 isoform X1 [K06699]
103702167: proteasome subunit alpha type-6 [K02730; EC 3.4.25.1]
103716308: proteasome subunit alpha type-6-like [K02730; EC 3.4.25.1]
103716762: proteasome subunit alpha type-2-A [K02726; EC 3.4.25.1]
103722419: proteasome subunit alpha type-2-A-like [K02726; EC 3.4.25.1]
PAC1 (103710835): proteasome subunit alpha type-4 [K02728; EC 3.4.25.1]
103720468: proteasome subunit alpha type-7 isoform X1 [K02731; EC 3.4.25.1]
103720608: proteasome subunit alpha type-7 [K02731; EC 3.4.25.1]
103702605: proteasome subunit alpha type-5 [K02729; EC 3.4.25.1]
103712585: proteasome subunit alpha type-5-A-like [K02729; EC 3.4.25.1]
103714831: proteasome subunit alpha type-5 [K02729; EC 3.4.25.1]
103703413: proteasome subunit alpha type-5-like isoform X1 [K02729; EC 3.4.25.1]
108511466: proteasome subunit alpha type-1-like [K02725; EC 3.4.25.1]
103703742: proteasome subunit alpha type-1 [K02725; EC 3.4.25.1]
103699134: proteasome subunit alpha type-1-B-like [K02725; EC 3.4.25.1]
103705011: proteasome subunit alpha type-3-like [K02727; EC 3.4.25.1]
103722970: proteasome subunit alpha type-3 [K02727; EC 3.4.25.1]
103701567: proteasome subunit beta type-6 [K02738; EC 3.4.25.1]
103713129: proteasome subunit beta type-6 [K02738; EC 3.4.25.1]
103717140: proteasome subunit beta type-7-B-like [K02739; EC 3.4.25.1]
103723329: proteasome subunit beta type-7-B [K02739; EC 3.4.25.1]
103703652: proteasome subunit beta type-3 [K02735; EC 3.4.25.1]
103719027: proteasome subunit beta type-3 [K02735; EC 3.4.25.1]
103704498: proteasome subunit beta type-2-B-like [K02734; EC 3.4.25.1]
PBD2 (103695528): proteasome subunit beta type-2-B [K02734; EC 3.4.25.1]
103708540: proteasome subunit beta type-5-like [K02737; EC 3.4.25.1]
103722109: proteasome subunit beta type-5-like [K02737; EC 3.4.25.1]
103708241: proteasome subunit beta type-1 [K02732; EC 3.4.25.1]
103717402: proteasome subunit beta type-1 [K02732; EC 3.4.25.1]
103706022: proteasome subunit beta type-4-like [K02736; EC 3.4.25.1]
103721761: proteasome subunit beta type-4-like [K02736; EC 3.4.25.1]
103707207: probable proteasome inhibitor isoform X1 [K06700]
103707157: probable proteasome inhibitor isoform X3 [K06700]
103717161: cyclin-B1-2-like isoform X1 [K11599]
120105396: cyclin-B1-2-like isoform X1 [K11599]
120110512: cyclin-B1-2-like [K11599]

Related pathways:
Ubiquitin mediated proteolysis
